Gut microbiome atlas model msp_1607c: Citrate cycle (TCA cycle)
Organism: unclassified Olsenella (metagenomic species pangenome msp_1607c)
3 reactions.
The model file names no subsystems; reactions are grouped by the subsystem or pathway that their identifiers have in BiGG, VMH, KEGG or MetaCyc, so a group may be only a fragment of its pathway.

- ATP + Pyruvate + H2CO3 <=> ADP + Phosphate + Oxaloacetate + H+ in the cytosol. Pyruvate:carbon-dioxide ligase (ADP-forming) (EC 6.4.1.1), no gene assigned.
- L-Malate <=> H2O + Fumarate in the cytosol. (S)-Malate hydro-lyase (EC 4.2.1.2), no gene assigned.
- Succinate + Q <=> Fumarate + QH2 in the cytosol. Succinate:ubiquinone oxidoreductase (EC 1.3.5.1), no gene assigned.